MapMan bin: External stimuli response > toxic compounds > arsenic
Species: Elaeis guineensis
Database: MapMan bin assignment (PLAZA 5.0)
Identifier: 26.7.2
Parent bin: External stimuli response > toxic compounds
Child terms with annotated genes: External stimuli response > toxic compounds > arsenic > arsenate reductase (ACR2) (1); External stimuli response > toxic compounds > arsenic > arsenate reductase (HAC) (3); External stimuli response > toxic compounds > arsenic > glutathione-mediated detoxification (4)

External stimuli response > toxic compounds > arsenic > arsenate reductase (ACR2) (1):
p5.00_sc00097_p0030

External stimuli response > toxic compounds > arsenic > arsenate reductase (HAC) (3):
p5.00_sc00013_p0215, p5.00_sc00014_p0131, p5.00_sc00234_p0002

External stimuli response > toxic compounds > arsenic > glutathione-mediated detoxification (4):
p5.00_sc00076_p0036, p5.00_sc00121_p0106, p5.00_sc00143_p0011, p5.00_sc00284_p0008
